AMP biosynthesis via de novo pathway in Methylobacillus flagellatus KT

Class: Purine metabolism. Proteins placed by automatic annotation (unreviewed entries).

Sub-pathway: AMP from IMP
Step 2 of 2: adenylosuccinate lyase (EC 4.3.2.2). Genes: Mfla_1819 (Q1H0A1)
  (2S)-2-[5-amino-1-(5-phospho-beta-D-ribosyl)imidazole-4-carboxamido]succinate = 5-amino-1-(5-phospho-beta-D-ribosyl)imidazole-4-carboxamide + fumarate [RHEA:23920]
  N(6)-(1,2-dicarboxyethyl)-AMP = fumarate + AMP [RHEA:16853]
